One subsystem of AGORA2 Proteus mirabilis AOUC 001, a genome-scale metabolic model of Proteus mirabilis AOUC 001, version 2.01: 32 reactions and 17 genes.
Reactions are grouped by the subsystem they have in other AGORA2 strains.

- Acetyl-CoA + D-Glucosamine 1-phosphate => N-Acetyl-D-glucosamine 1-phosphate + Coenzyme A + proton in the cytoplasm. glucosamine-1-phosphate N-acetyltransferase (EC 2.3.1.157), encoded by Proteus_mirabilis_AOUC_001__.RAST.CDS.3981 and Proteus_mirabilis_AOUC_001__.RAST.CDS.3981.
- ATP + Ammonium + Undecaprenyl-diphospho-N-acetylmuramoyl-(N-acetylglucosamine)-L-alanyl-D-glutamyl-L-lysyl-D-alanyl-D-alanine => ADP + proton + hydrogenphosphate + Undecaprenyl-diphospho-N-acetylmuramoyl-(N-acetylglucosamine)-L-alanyl-D-glutaminyl-L-lysyl-D-alanyl-D-alanine in the cytoplasm. glutamine synthetase (uaaAgld) (EC 6.3.1.2), encoded by Proteus_mirabilis_AOUC_001__.RAST.CDS.220.
- Glycerol 3-phosphate + fa6coa,Iso-C16:0 CoA Isohexadecanoyl-CoA <=> 1-hexadecanoyl-sn-glycerol 3-phosphate + Coenzyme A in the cytoplasm. Hexadecanoyl(palmitoyl)-glycerol-3-phosphate O-acyltransferase, encoded by Proteus_mirabilis_AOUC_001__.RAST.CDS.350 or (Proteus_mirabilis_AOUC_001__.RAST.CDS.2274 and Proteus_mirabilis_AOUC_001__.RAST.CDS.599).
- D-Glucosamine 1-phosphate <=> D-Glucosamine 6-phosphate in the cytoplasm. phosphoglucosamine mutase (EC 5.4.2.10), encoded by Proteus_mirabilis_AOUC_001__.RAST.CDS.3618.
- Glycerol 3-phosphate + Stearoyl-CoA (n-C18:0CoA) => 1-octadecanoyl-sn-glycerol 3-phosphate + Coenzyme A in the cytoplasm. Stearoyl-glycerol-3-phosphate O-acyltransferase, encoded by Proteus_mirabilis_AOUC_001__.RAST.CDS.350 or (Proteus_mirabilis_AOUC_001__.RAST.CDS.2274 and Proteus_mirabilis_AOUC_001__.RAST.CDS.599).
- Glycerol 3-phosphate + Tetradecanoyl-CoA (n-C14:0CoA) <=> 1-tetradecanoyl-sn-glycerol 3-phosphate + Coenzyme A in the cytoplasm. Tetradecanoyl-CoA(myristoyl)-glycerol-3-phosphate O-acyltransferase, encoded by Proteus_mirabilis_AOUC_001__.RAST.CDS.350 or (Proteus_mirabilis_AOUC_001__.RAST.CDS.599 and Proteus_mirabilis_AOUC_001__.RAST.CDS.2274).
- Acetyl-CoA + dTDP-4-amino-4,6-dideoxy-D-galactose => Coenzyme A + dTDP-4-acetamido-4,6-dideoxy-D-galactose + proton in the cytoplasm. dTDP-4-amino-4,6-dideoxy-D-glucose acetyltransferase (EC 2.3.1.210), encoded by Proteus_mirabilis_AOUC_001__.RAST.CDS.3711.
- dTDP-4-dehydro-6-deoxy-alpha-D-glucose(2-) => dTDP-4-dehydro-6-deoxy-L-mannose(2-) in the cytoplasm. DTDP-4-Dehydrorhamnose 3, 5-Epimerase (EC 5.1.3.13), no gene assigned.
- Myristoyllipoteichoic acid (n=24), linked, unsubstituted + 24 UDP-N-acetyl-alpha-D-glucosamine(2-) <=> 24 proton + Myristoyllipoteichoic acid (n=24), linked, N-acetyl-D-glucosamine + 24 UDP in the cytoplasm. myristoyl-lipoteichoic acid synthesis (n=24), linked, N-acetylglucosamine substituted (EC 2.7.8.-), encoded by Proteus_mirabilis_AOUC_001__.RAST.CDS.3718.
- Palmitoyllipoteichoic acid (n=24), linked, unsubstituted + 24 UDP-N-acetyl-alpha-D-glucosamine(2-) <=> 24 proton + Palmitoyllipoteichoic acid (n=24), linked, N-acetyl-D-glucosamine + 24 UDP in the cytoplasm. palmitoyl-lipoteichoic acid synthesis (n=24), linked, N-acetylglucosamine substituted (EC 2.7.8.-), encoded by Proteus_mirabilis_AOUC_001__.RAST.CDS.3718.
- Stearoyllipoteichoic acid (n=24), linked, unsubstituted + 24 UDP-N-acetyl-alpha-D-glucosamine(2-) <=> 24 proton + Stearoyllipoteichoic acid (n=24), linked, N-acetyl-D-glucosamine + 24 UDP in the cytoplasm. stearoyl-lipoteichoic acid synthesis (n=24), linked, N-acetylglucosamine substituted (EC 2.7.8.-), encoded by Proteus_mirabilis_AOUC_001__.RAST.CDS.3718.
- Anteisopentadecanoyllipoteichoic acid (n=24), linked, unsubstituted + 24 UDP-N-acetyl-alpha-D-glucosamine(2-) <=> Anteisopentadecanoyllipoteichoic acid (n=24), linked, N-acetyl-D-glucosamine + 24 proton + 24 UDP in the cytoplasm. anteisopentadecanoyl-lipoteichoic acid synthesis (n=24), linked, N-acetylglucosamine substituted (EC 2.7.8.-), encoded by Proteus_mirabilis_AOUC_001__.RAST.CDS.3718.
- Anteisoheptadecanoyllipoteichoic acid (n=24), linked, unsubstituted + 24 UDP-N-acetyl-alpha-D-glucosamine(2-) <=> Anteisoheptadecanoyllipoteichoic acid (n=24), linked, N-acetyl-D-glucosamine + 24 proton + 24 UDP in the cytoplasm. anteisoheptadecanoyl-lipoteichoic acid synthesis (n=24), linked, N-acetylglucosamine substituted (EC 2.7.8.-), encoded by Proteus_mirabilis_AOUC_001__.RAST.CDS.3718.
- Isotetradecanoyllipoteichoic acid (n=24), linked, unsubstituted + 24 UDP-N-acetyl-alpha-D-glucosamine(2-) <=> 24 proton + Isotetradecanoyllipoteichoic acid (n=24), linked, N-acetyl-D-glucosamine + 24 UDP in the cytoplasm. isotetradecanoyl-lipoteichoic acid synthesis (n=24), linked, N-acetylglucosamine substituted (EC 2.7.8.-), encoded by Proteus_mirabilis_AOUC_001__.RAST.CDS.3718.
- Isopentadecanoyllipoteichoic acid (n=24), linked, unsubstituted + 24 UDP-N-acetyl-alpha-D-glucosamine(2-) <=> 24 proton + Isopentadecanoyllipoteichoic acid (n=24), linked, N-acetyl-D-glucosamine + 24 UDP in the cytoplasm. isopentadecanoyl-lipoteichoic acid synthesis (n=24), linked, N-acetylglucosamine substituted (EC 2.7.8.-), encoded by Proteus_mirabilis_AOUC_001__.RAST.CDS.3718.
- Isohexadecanoyllipoteichoic acid (n=24), linked, unsubstituted + 24 UDP-N-acetyl-alpha-D-glucosamine(2-) <=> 24 proton + Isohexadecanoyllipoteichoic acid (n=24), linked, N-acetyl-D-glucosamine + 24 UDP in the cytoplasm. isohexadecanoyl-lipoteichoic acid synthesis (n=24), linked, N-acetylglucosamine substituted (EC 2.7.8.-), encoded by Proteus_mirabilis_AOUC_001__.RAST.CDS.3718.
- Isoheptadecanoyllipoteichoic acid (n=24), linked, unsubstituted + 24 UDP-N-acetyl-alpha-D-glucosamine(2-) <=> 24 proton + Isoheptadecanoyllipoteichoic acid (n=24), linked, N-acetyl-D-glucosamine + 24 UDP in the cytoplasm. isoheptadecanoyl-lipoteichoic acid synthesis (n=24), linked, N-acetylglucosamine substituted (EC 2.7.8.-), encoded by Proteus_mirabilis_AOUC_001__.RAST.CDS.3718.
- proton + Nicotinamide adenine dinucleotide phosphate - reduced + UDP-N-acetyl-3-O-(1-carboxyvinyl)-D-glucosamine => Nicotinamide adenine dinucleotide phosphate + UDP-N-acetylmuramate in the cytoplasm. UDP-N-acetylenolpyruvoylglucosamine reductase (EC 1.1.1.158), encoded by Proteus_mirabilis_AOUC_001__.RAST.CDS.3785.
- L-alanine + ATP + UDP-N-acetylmuramate => ADP + proton + hydrogenphosphate + UDP-N-acetylmuramoyl-L-alanine in the cytoplasm. UDP-N-acetylmuramoyl-L-alanine synthetase (EC 6.3.2.8), encoded by Proteus_mirabilis_AOUC_001__.RAST.CDS.897.
- ATP + D-Glutamate + UDP-N-acetylmuramoyl-L-alanine => ADP + proton + hydrogenphosphate + UDP-N-acetylmuramoyl-L-alanyl-D-glutamate in the cytoplasm. UDP-N-acetylmuramoyl-L-alanyl-D-glutamate synthetase (EC 6.3.2.9), encoded by Proteus_mirabilis_AOUC_001__.RAST.CDS.894.
- meso-2,6-Diaminoheptanedioate + ATP + UDP-N-acetylmuramoyl-L-alanyl-D-glutamate => ADP + proton + hydrogenphosphate + UDP-N-acetylmuramoyl-L-alanyl-D-gamma-glutamyl-meso-2,6-diaminopimelate in the cytoplasm. UDP-N-acetylmuramoyl-L-alanyl-D-glutamyl-meso-2,6-diaminopimelate synthetase (EC 6.3.2.13), encoded by Proteus_mirabilis_AOUC_001__.RAST.CDS.891.
- D-Alanyl-D-alanine + ATP + UDP-N-acetylmuramoyl-L-alanyl-D-gamma-glutamyl-meso-2,6-diaminopimelate => ADP + proton + hydrogenphosphate + UDP-N-acetylmuramoyl-L-alanyl-D-glutamyl-meso-2,6-diaminopimeloyl-D-alanyl-D-alanine in the cytoplasm. UDP-N-acetylmuramoyl-L-alanyl-D-glutamyl-meso-2,6-diaminopimeloyl-D-alanyl-D-alanine synthetase (EC 6.3.2.15), no gene assigned.
- Undecaprenyl phosphate + UDP-N-acetylmuramoyl-L-alanyl-D-glutamyl-meso-2,6-diaminopimeloyl-D-alanyl-D-alanine => Undecaprenyl-diphospho-N-acetylmuramoyl-L-alanyl-D-glutamyl-meso-2,6-diaminopimeloyl-D-alanyl-D-alanine + UMP in the cytoplasm. phospho-N-acetylmuramoyl-pentapeptide-transferase (meso-2,6-diaminopimelate) (EC 2.7.8.13), encoded by Proteus_mirabilis_AOUC_001__.RAST.CDS.893.
- UDP-N-acetyl-alpha-D-glucosamine(2-) + Undecaprenyl-diphospho-N-acetylmuramoyl-L-alanyl-D-glutamyl-meso-2,6-diaminopimeloyl-D-alanyl-D-alanine => proton + Undecaprenyl-diphospho-N-acetylmuramoyl-(N-acetylglucosamine)-L-ala-D-glu-meso-2,6-diaminopimeloyl-D-ala-D-ala + UDP in the cytoplasm. UDP-N-acetylglucosamine-N-acetylmuramyl-(pentapeptide)pyrophosphoryl-undecaprenol N-acetylglucosamine transferase (EC 2.4.1.227), encoded by Proteus_mirabilis_AOUC_001__.RAST.CDS.896.
- ATP + Ammonium + Undecaprenyl-diphospho-N-acetylmuramoyl-(N-acetylglucosamine)-L-ala-D-glu-meso-2,6-diaminopimeloyl-D-ala-D-ala => ADP + proton + hydrogenphosphate + Undecaprenyl-diphospho-N-acetylmuramoyl-(N-acetylglucosamine)-L-alanyl-D-glutaminyl-meso-2,6-diaminopimeloyl-D-alanyl-D-alanine in the cytoplasm. glutamine synthetase (uaagmda) (EC 6.3.1.2), encoded by Proteus_mirabilis_AOUC_001__.RAST.CDS.220.
- Peptidoglycan polymer (n-1 subunits) + proton + Undecaprenyl-diphospho-N-acetylmuramoyl-(N-acetylglucosamine)-L-ala-D-glu-meso-2,6-diaminopimeloyl-D-ala-D-ala => Peptidoglycan polymer (n subunits) + Carbon dioxide + Undecaprenyl diphosphate in the cytoplasm. Peptidoglycan subunit synthesis, encoded by Proteus_mirabilis_AOUC_001__.RAST.CDS.3139 or Proteus_mirabilis_AOUC_001__.RAST.CDS.4026.
- Water + Undecaprenyl diphosphate => proton + hydrogenphosphate + Undecaprenyl phosphate in the cytoplasm. undecaprenyl-diphosphatase (EC 3.6.1.27), no gene assigned.
- UDP-N-acetyl-alpha-D-glucosamine(2-) + Undecaprenyl phosphate => UMP + Undecaprenyl diphospho N-acetyl-glucosamine in the cytoplasm. UDP-N-acetylglucosamine:undecaprenylphosphate N-acetylglucosamine -1-phosphate transferase (EC 2.7.8.33), encoded by Proteus_mirabilis_AOUC_001__.RAST.CDS.3718.
- UDP-N-acetylmuramoyl-L-alanyl-gamma-D-glutamyl-L-lysyl-D-alanyl-D-alanine + Undecaprenyl phosphate => Undecaprenyl-diphospho-N-acetylmuramoyl-L-alanyl-gamma-D-glutamyl-L-lysyl-D-alanyl-D-alanine + UMP in the cytoplasm. phospho-N-acetylmuramoyl-pentapeptide-transferase (gamma-glutamate) (EC 2.7.8.13), encoded by Proteus_mirabilis_AOUC_001__.RAST.CDS.893.
- Undecaprenyl-diphospho-N-acetylmuramoyl-L-alanyl-gamma-D-glutamyl-L-lysyl-D-alanyl-D-alanine + UDP-N-acetyl-alpha-D-glucosamine(2-) => proton + Undecaprenyl-diphospho-N-acetylmuramoyl-(N-acetylglucosamine)-L-alanyl-gamma-D-glutamyl-L-lysyl-D-alanyl-D-alanine + UDP in the cytoplasm. UDP-N-acetylglucosamine-N-acetylmuramyl-(pentapeptide)pyrophosphoryl-undecaprenol N-acetylglucosamine transferase (EC 2.4.1.227), encoded by Proteus_mirabilis_AOUC_001__.RAST.CDS.896.
- ATP + Ammonium + Undecaprenyl-diphospho-N-acetylmuramoyl-(N-acetylglucosamine)-L-alanyl-gamma-D-glutamyl-L-lysyl-D-alanyl-D-alanine => ADP + proton + hydrogenphosphate + Undecaprenyl-diphospho-N-acetylmuramoyl-(N-acetylglucosamine)-L-alanyl-D-isoglutaminyl-L-lysyl-D-alanyl-D-alanine in the cytoplasm. glutamine synthetase (uaaGgla) (EC 6.3.1.2), encoded by Proteus_mirabilis_AOUC_001__.RAST.CDS.220.
- Farnesyl diphosphate + 8 Isopentenyl diphosphate => 8 Diphosphate + Undecaprenyl diphosphate in the cytoplasm. Undecaprenyl diphosphate synthase (EC 2.5.1.31), encoded by Proteus_mirabilis_AOUC_001__.RAST.CDS.682.

Genes: Proteus_mirabilis_AOUC_001__.RAST.CDS.3718, Proteus_mirabilis_AOUC_001__.RAST.CDS.3981, Proteus_mirabilis_AOUC_001__.RAST.CDS.220, Proteus_mirabilis_AOUC_001__.RAST.CDS.350, Proteus_mirabilis_AOUC_001__.RAST.CDS.2274, Proteus_mirabilis_AOUC_001__.RAST.CDS.599, Proteus_mirabilis_AOUC_001__.RAST.CDS.893, Proteus_mirabilis_AOUC_001__.RAST.CDS.3139, Proteus_mirabilis_AOUC_001__.RAST.CDS.4026, Proteus_mirabilis_AOUC_001__.RAST.CDS.3618, Proteus_mirabilis_AOUC_001__.RAST.CDS.3711, Proteus_mirabilis_AOUC_001__.RAST.CDS.891, Proteus_mirabilis_AOUC_001__.RAST.CDS.896, Proteus_mirabilis_AOUC_001__.RAST.CDS.894, Proteus_mirabilis_AOUC_001__.RAST.CDS.897, Proteus_mirabilis_AOUC_001__.RAST.CDS.3785, Proteus_mirabilis_AOUC_001__.RAST.CDS.682

Subsystem: Cell wall biosynthesis